MapMan bin: Cellular respiration > oxidative phosphorylation > NADH dehydrogenase complex > module P (proton translocation) > component ND5/NQO12
Species: Arabidopsis thaliana
Database: MapMan bin assignment (MapMan store resource 532)
Identifier: 2.4.1.3.6
Parent bin: Cellular respiration > oxidative phosphorylation > NADH dehydrogenase complex > module P (proton translocation)

Genes assigned to this bin (1):
- ATMG00513
